One subsystem of EMBL GEMs Thioclava atlantica 13D2W 2, a genome-scale metabolic model of Thioclava atlantica 13D2W 2: 9 reactions and 7 genes.
The model file names no subsystems; reactions are grouped by the subsystem or pathway that their identifiers have in BiGG, VMH, KEGG or MetaCyc, so a group may be only a fragment of its pathway.

1. Arginase, EC 3.5.3.1
   L-Arginine + H2O -> Urea + L Ornithine  (cytosol)
   Genes: WP_038143251.1

2. Ornithine carbamoyltransferase, EC 2.1.3.3
   Carbamoyl phosphate + L Ornithine <-> L-Citrulline + H+ + Phosphate  (cytosol)
   Genes: WP_038142523.1

3. Dihydroxy acid dehydratase  2 3 dihydroxy 3 methylpentanoate
   (R)-2,3-Dihydroxy-3-methylpentanoate -> H2O + R 2 Oxo 3 methylpentanoate  (cytosol)
   Genes: WP_038148744.1

4. Isoleucine dehydrogenase, EC 1.4.1.20, 1.4.1.9
   H2O + L-Isoleucine + NAD+ <-> H+ + NADH + Ammonium + R 2 Oxo 3 methylpentanoate  (cytosol)

5. Gamma glutamyltransferase, EC 3.4.19, 3.4.19.13
   Reduced glutathione + H2O <-> Cys-Gly + L-Glutamate  (extracellular space)
   Genes: WP_038146048.1

6. Histidinol phosphate transaminase, EC 2.6.1.9
   L-Glutamate + 3-(Imidazol-4-yl)-2-oxopropyl phosphate -> 2-Oxoglutarate + H+ + L-Histidinol phosphate  (cytosol)
   Genes: WP_038143922.1

7. Phosphoribosyl AMP cyclohydrolase, EC 3.5.4.19
   H+ + H2O + 1-(5-Phosphoribosyl)-AMP -> 1-(5-Phosphoribosyl)-5-[(5-phosphoribosylamino)methylideneamino]imidazole-4-carboxamide  (cytosol)
   Genes: WP_038145207.1

8. L methionine R oxide reductase  trdrd
   Reduced thioredoxin + L methionine R oxide -> H2O + L-Methionine + Oxidized thioredoxin  (cytosol)
   Genes: WP_038142555.1

9. L methionine R oxide  H2O2
   Hydrogen peroxide + L-Methionine -> H2O + L methionine R oxide  (cytosol)
   Genes: WP_038142555.1

Genes: WP_038143251.1, WP_038148744.1, WP_038146048.1, WP_038143922.1, WP_038142555.1, WP_038142523.1, WP_038145207.1

Subsystem: Amino acids and related molecules